# RNA biosynthesis > transcriptional regulation > C2C2 transcription factor superfamily > GATA trancription factor families > transcription factor (C-GATA)

Organism: Quercus lobata
Source: MapMan bin assignment (PLAZA 5.0)

Genes assigned to this bin (6):
- LOC115968281 (GATA transcription factor 19-like)
- LOC115960178 (GATA transcription factor 24-like)
- ZIM (GATA-type zinc finger protein with TIFY domain-containing protein)
- ZML2 (ZIM-LIKE 2)
- LOC115968483 (GATA transcription factor 28-like)
- LOC115954800 (GATA transcription factor 28-like)

Identifier: 15.5.1.3.2
Parent bin: RNA biosynthesis > transcriptional regulation > C2C2 transcription factor superfamily > GATA trancription factor families
